Protein biosynthesis > organelle machinery > plastidial ribosome > large ribosomal subunit proteome > component psRPL1
Oropetium thomaeum, MapMan bin assignment (PLAZA 5.0)

Identifier: 17.7.2.1.1
Parent bin: Protein biosynthesis > organelle machinery > plastidial ribosome > large ribosomal subunit proteome

Genes assigned to this bin (1):
- Ot_Chr5_g05217
